One subsystem of EMBL GEMs Pontibacter akesuensis AKS 1T, a genome-scale metabolic model of Pontibacter akesuensis AKS 1T: 29 reactions and 19 genes.
The model file names no subsystems; reactions are grouped by the subsystem or pathway that their identifiers have in BiGG, VMH, KEGG or MetaCyc, so a group may be only a fragment of its pathway.

reaction | equation | compartment | EC | gene rule | PMID
L-alanyl-gamma-glutamate epimerase | L-alanine-D-glutamate ⇌ L-alanine-L-glutamate | cytosol | 5.1.1.20 | WP_068836493.1 | -
L-alanyl-gamma-L-glutamate peptidase | L-alanine-L-glutamate + H2O → L-Alanine + L-Glutamate | cytosol | 3.4.13.18 | WP_068839057.1 | -
Murein D,D-endopeptidase (murein5px4p) (periplasm) | H2O + Two disacharide linked murein units, pentapeptide crosslinked tetrapeptide (A2pm->D-ala) (middle of chain) → Two linked disacharide pentapeptide and tetrapeptide murein units (uncrosslinked, middle of chain) | periplasm | - | WP_074937292.1 | -
Murein D,D-endopeptidase (murein4px4px4p) (periplasm) | H2O + Three disacharide linked murein units (tetrapeptide crosslinked tetrapeptide (A2pm->D-ala) & tetrapeptide corsslinked tetrapeptide (A2pm->D-ala)) (middle of chain) → Three disacharide linked murein units (tetrapeptide crosslinked tetrapeptide (A2pm->D-ala), one uncrosslinked tetrapaptide) (middle of chain) | periplasm | - | WP_074937292.1 | -
Murein lytic transglycosylase (murein4px4p4p) (periplasm) | Three disacharide linked murein units (tetrapeptide crosslinked tetrapeptide (A2pm->D-ala), one uncrosslinked tetrapaptide) (middle of chain) → N-Acetyl-D-glucosamine(anhydrous)N-Acetylmuramyl-tetrapeptide + Two disacharide linked murein units, tetrapeptide corsslinked tetrapeptide (A2pm->D-ala) (middle of chain) | periplasm | - | WP_082815346.1 | -
N-Acetyl-D-glucosamine(anhydrous)N-Acetylmuramyl-tetrapeptide amidase (periplasm) | N-Acetyl-D-glucosamine(anhydrous)N-Acetylmuramyl-tetrapeptide + H2O → L-alanine-D-glutamate-meso-2,6-diaminoheptanedioate-D-alanine + N-Acetyl-D-glucosamine(anhydrous)N-Acetylmuramic acid | periplasm | - | WP_068838357.1 | -
Tetrapeptide (LalaDgluMdapDala) transport via ABC system (periplasm) | ATP [cytosol] + H2O [cytosol] + L-alanine-D-glutamate-meso-2,6-diaminoheptanedioate-D-alanine [periplasm] → L-alanine-D-glutamate-meso-2,6-diaminoheptanedioate-D-alanine [cytosol] + ADP [cytosol] + H+ [cytosol] + Phosphate [cytosol] | several | - | - | -
Tetrapeptide L,D-carboxypeptidase | L-alanine-D-glutamate-meso-2,6-diaminoheptanedioate-D-alanine + H2O → L-alanine-D-glutamate-meso-2,6-diaminoheptanedioate + D-Alanine | cytosol | - | WP_068837243.1 | -
UDP-N-acetylmuramate:L-alanyl-gamma-D-glutamyl-meso-diaminopimelate ligase | L-alanine-D-glutamate-meso-2,6-diaminoheptanedioate + ATP + UDP-N-acetylmuramate → ADP + H+ + Phosphate + UDP-N-acetylmuramoyl-L-alanyl-D-gamma-glutamyl-meso-2,6-diaminopimelate | cytosol | - | WP_068838797.1 | -
UDP-N-acetylmuramate:L-alanyl-gamma-D-glutamyl-meso-diaminopimelate-D-alanine ligase | L-alanine-D-glutamate-meso-2,6-diaminoheptanedioate-D-alanine + ATP + UDP-N-acetylmuramate → ADP + H+ + Phosphate + UDP-N-acetylmuramoyl-L-alanyl-D-gamma-glutamyl-meso-2,6-diaminopimelate-D-alanine | cytosol | - | WP_068838797.1 | -
UDP-N-acetylmuramoyl-L-alanyl-D-gamma-glutamyl-meso-2,6-diaminopimelate-D-alanine L,D-carboxypeptidase | H2O + UDP-N-acetylmuramoyl-L-alanyl-D-gamma-glutamyl-meso-2,6-diaminopimelate-D-alanine → D-Alanine + UDP-N-acetylmuramoyl-L-alanyl-D-gamma-glutamyl-meso-2,6-diaminopimelate | cytosol | - | WP_068837243.1 | -
GlcNAc-anhMurNAc tetrapeptide transport in via proton symport (periplasm) | N-Acetyl-D-glucosamine(anhydrous)N-Acetylmuramyl-tetrapeptide [periplasm] + H+ [periplasm] → N-Acetyl-D-glucosamine(anhydrous)N-Acetylmuramyl-tetrapeptide [cytosol] + H+ [cytosol] | several | - | - | -
N-Acetyl-D-glucosamine(anhydrous)N-Acetylmuramyl-tetrapeptide amidase | N-Acetyl-D-glucosamine(anhydrous)N-Acetylmuramyl-tetrapeptide + H2O → L-alanine-D-glutamate-meso-2,6-diaminoheptanedioate-D-alanine + N-Acetyl-D-glucosamine(anhydrous)N-Acetylmuramic acid | cytosol | - | WP_068836487.1 | -
N-Acetyl-D-glucosamine(anhydrous)N-Acetylmuramyl beta -1,4-N-acetylglucosaminidase | N-Acetyl-D-glucosamine(anhydrous)N-Acetylmuramic acid + H2O → N-Acetyl-D-glucosamine + 1,6-anhydrous-N-Acetylmuramate | cytosol | - | WP_068838898.1 | -
N-acetylglucosamine kinase | N-Acetyl-D-glucosamine + ATP → N-Acetyl-D-glucosamine 6-phosphate + ADP + H+ | cytosol | 2.7.1.59 | - | -
1,6-anhydrous-N-Acetylmuramate kinase | 1,6-anhydrous-N-Acetylmuramate + ATP + H2O → N-acetylmuramate 6-phosphate + ADP + H+ | cytosol | - | WP_068838537.1 | -
N-Acetyl-D-glucosamine(anhydrous)N-Acetylmuramyl-tetrapeptide L,D-carboxypeptidase | N-Acetyl-D-glucosamine(anhydrous)N-Acetylmuramyl-tetrapeptide + H2O → D-Alanine + N-Acetyl-D-glucosamine(anhydrous)N-Acetylmuramyl-tripeptide | cytosol | - | WP_068837243.1 | -
N-Acetyl-D-glucosamine(anhydrous)N-Acetylmuramyl-tripeptide amidase | N-Acetyl-D-glucosamine(anhydrous)N-Acetylmuramyl-tripeptide + H2O → L-alanine-D-glutamate-meso-2,6-diaminoheptanedioate + N-Acetyl-D-glucosamine(anhydrous)N-Acetylmuramic acid | cytosol | - | WP_068836487.1 | -
N-Acetyl-D-glucosamine(anhydrous)N-Acetylmuramyl-tripeptide beta -1,4-N-acetylglucosaminidase | N-Acetyl-D-glucosamine(anhydrous)N-Acetylmuramyl-tripeptide + H2O → N-Acetyl-D-glucosamine + 1,6-anhydrous-N-Acetylmuramyl-tripeptide | cytosol | - | WP_068838898.1 | -
Anhydrous-N-Acetylmuramyl-tripeptide amidase | 1,6-anhydrous-N-Acetylmuramyl-tripeptide + H2O → L-alanine-D-glutamate-meso-2,6-diaminoheptanedioate + 1,6-anhydrous-N-Acetylmuramate | cytosol | - | WP_068836487.1 | -
N-Acetyl-D-glucosamine(anhydrous)N-Acetylmuramyl-tetrapeptide beta -1,4-N-acetylglucosaminidase | N-Acetyl-D-glucosamine(anhydrous)N-Acetylmuramyl-tetrapeptide + H2O → N-Acetyl-D-glucosamine + 1,6-anhydrous-N-Acetylmuramyl-tetrapeptide | cytosol | - | WP_068838898.1 | -
Anhydrous-N-Acetylmuramyl-tetrapeptide amidase | 1,6-anhydrous-N-Acetylmuramyl-tetrapeptide + H2O → L-alanine-D-glutamate-meso-2,6-diaminoheptanedioate-D-alanine + 1,6-anhydrous-N-Acetylmuramate | cytosol | - | WP_068836487.1 | -
Anhydrous-N-Acetylmuramyl-tetrapeptide L,D-carboxypeptidase | 1,6-anhydrous-N-Acetylmuramyl-tetrapeptide + H2O → D-Alanine + 1,6-anhydrous-N-Acetylmuramyl-tripeptide | cytosol | - | WP_068837243.1 | -
Murein D,D-endopeptidase (murein4px4p) (periplasm) | H2O + Two disacharide linked murein units, tetrapeptide corsslinked tetrapeptide (A2pm->D-ala) (middle of chain) → Two linked disacharide tetrapeptide murein units (uncrosslinked, middle of chain) | periplasm | - | WP_074937292.1 | -
Murein lytic transglycosylase (murein4p4p) (periplasm) | Two linked disacharide tetrapeptide murein units (uncrosslinked, middle of chain) → 2 N-Acetyl-D-glucosamine(anhydrous)N-Acetylmuramyl-tetrapeptide | periplasm | - | WP_082815346.1 | -
Murein L,D-endopeptidase (murein5px3p) (periplasm) | H2O + Two disacharide linked murein units, pentapeptide corsslinked tripeptide (A2pm->A2pm) (middle of chain) → Two linked disacharide pentapeptide and tripeptide murein units (uncrosslinked, middle of chain) | periplasm | - | WP_068836727.1 or WP_068837190.1 or WP_068837274.1 or WP_068839247.1 or WP_068839505.1 or WP_068839775.1 or WP_068840154.1 or WP_082815163.1 or WP_082815412.1 | -
Murein lytic transglycosylase (murein4p3p) (periplasm) | Two linked disacharide tetrapeptide and tripeptide murein units (uncrosslinked, middle of chain) → N-Acetyl-D-glucosamine(anhydrous)N-Acetylmuramyl-tripeptide + N-Acetyl-D-glucosamine(anhydrous)N-Acetylmuramyl-tetrapeptide | periplasm | - | WP_082815346.1 | -
N-Acetyl-D-glucosamine(anhydrous)N-Acetylmuramyl-tripeptide amidase (periplasm) | N-Acetyl-D-glucosamine(anhydrous)N-Acetylmuramyl-tripeptide + H2O → L-alanine-D-glutamate-meso-2,6-diaminoheptanedioate + N-Acetyl-D-glucosamine(anhydrous)N-Acetylmuramic acid | periplasm | - | WP_068838357.1 | -
Tripeptide (LalaDgluMdap) transport via ABC system (periplasm) | ATP [cytosol] + H2O [cytosol] + L-alanine-D-glutamate-meso-2,6-diaminoheptanedioate [periplasm] → L-alanine-D-glutamate-meso-2,6-diaminoheptanedioate [cytosol] + ADP [cytosol] + H+ [cytosol] + Phosphate [cytosol] | several | - | - | -

Genes: WP_068837243.1, WP_068836487.1, WP_068838357.1, WP_068838898.1, WP_068836493.1, WP_068838537.1, WP_068839057.1, WP_074937292.1, WP_068836727.1, WP_068837190.1, WP_068837274.1, WP_068839247.1, WP_068839505.1, WP_068839775.1, WP_068840154.1, WP_082815163.1, WP_082815412.1, WP_082815346.1, WP_068838797.1

Subsystem: Murein Recycling